Organism: Providencia rustigianii DSM 4541. Proteins placed by automatic annotation (unreviewed entries).

Sub-pathway: sn-glycerol 3-phosphate from glycerol
Step 1 of 1: glycerol kinase (EC 2.7.1.30). Genes: glpK (PROVRUST_08288, D1P7R5)
  glycerol + ATP = sn-glycerol 3-phosphate + ADP + H(+) [RHEA:21644]

Sub-pathway: glycerone phosphate from sn-glycerol 3-phosphate (anaerobic route)
Step 1 of 1: glycerol-3-phosphate dehydrogenase (EC 1.1.5.3). Genes: glpB (PROVRUST_06258, D1P235), glpA (PROVRUST_06259, D1P236)
  a quinone + sn-glycerol 3-phosphate = dihydroxyacetone phosphate + a quinol [RHEA:18977]

Pathway: glycerol degradation via glycerol kinase pathway (polyol metabolism) in Providencia rustigianii DSM 4541.
